Komagataella_pastoris (Yeast-Species-GEMs, models), a genome-scale metabolic model of Komagataella pastoris: subsystems with one or two reactions

1. acid phosphatase (secreted), EC 3.1.3.2
   FMN + H2O -> phosphate + riboflavin  (extracellular)
   Genes: PAS_chr2-1_0103
Subsystem: Cell cycle - yeast

1. urea carboxylase, EC 3.5.1.54, 6.3.4.6
   ATP + bicarbonate + urea -> ADP + H+ + phosphate + urea-1-carboxylic acid  (cytoplasm)
   Genes: PAS_chr4_0173
2. allophanate hydrolase, EC 3.5.1.54, 6.3.4.6
   3 H+ + H2O + urea-1-carboxylic acid -> 2 ammonium + 2 CO2  (cytoplasm)
   Genes: PAS_chr4_0173
Subsystem: Atrazine degradation

1. alpha 1,2-mannosyltransferase, EC 2.4.1.-
   beta-D-mannosyldiacetylchitobiosyldiphosphodolichol + GDP-alpha-D-mannose -> alpha-D-mannosyl-beta-D-mannosyldiacetylchitobiosyldiphosphodolichol + GDP + H+  (Golgi)
   Genes: PAS_chr1-4_0050 or PAS_chr3_0215 or PAS_chr2-2_0105 or PAS_chr2-2_0201
2. beta-1,4 mannosyltransferase, EC 2.4.1.142
   GDP-alpha-D-mannose + N,N'-diacetylchitobiosyldiphosphodolichol -> beta-D-mannosyldiacetylchitobiosyldiphosphodolichol + GDP  (cytoplasm)
   Genes: PAS_chr2-1_0759
Subsystem: Various types of N-glycan biosynthesis

1. alpha 1,2-mannosyltransferase, EC 2.4.1.-
   beta-D-mannosyldiacetylchitobiosyldiphosphodolichol + GDP-alpha-D-mannose -> alpha-D-mannosyl-beta-D-mannosyldiacetylchitobiosyldiphosphodolichol + GDP + H+  (Golgi)
   Genes: PAS_chr1-4_0050 or PAS_chr3_0215 or PAS_chr2-2_0105 or PAS_chr2-2_0201
2. dolichyl-phosphate-mannose--protein mannosyltransferase, EC 2.4.1.109
   dolichyl D-mannosyl phosphate -> dolichyl phosphate + H+ + mannan  (endoplasmic reticulum)
   Genes: (PAS_chr4_0777 and PAS_chr2-1_0212) or (PAS_chr2-1_0257 and PAS_chr2-1_0212) or PAS_chr4_0777 or Komagataella_pastoris@Seq_3615 or PAS_chr2-1_0212 or PAS_chr2-1_0257
Subsystem: Other types of O-glycan biosynthesis

1. dolichyl-phosphate-mannose--protein mannosyltransferase, EC 2.4.1.109
   dolichyl D-mannosyl phosphate -> dolichyl phosphate + H+ + mannan  (endoplasmic reticulum)
   Genes: (PAS_chr4_0777 and PAS_chr2-1_0212) or (PAS_chr2-1_0257 and PAS_chr2-1_0212) or PAS_chr4_0777 or Komagataella_pastoris@Seq_3615 or PAS_chr2-1_0212 or PAS_chr2-1_0257
Subsystem: Mannose type O-glycan biosynthesis

1. glutamate 5-kinase, EC 2.7.2.11
   ATP + L-glutamate -> ADP + L-gamma-glutamyl phosphate  (cytoplasm)
   Genes: PAS_chr3_0295
2. glutamate-5-semialdehyde dehydrogenase, EC 1.2.1.41
   H+ + L-gamma-glutamyl phosphate + NADPH -> L-glutamic 5-semialdehyde + NADP(+) + phosphate  (cytoplasm)
   Genes: PAS_chr4_0665
Subsystem: Carbapenem biosynthesis

1. hydrogen peroxide reductase (thioredoxin), EC 1.11.1.15
   hydrogen peroxide + TRX1 -> 2 H2O + TRX1 disulphide  (peroxisome)
   Genes: PAS_chr4_0284 and PAS_chr1-4_0659
Subsystem: Sulfur relay system